EMBL GEMs Thermaerobacter marianensis DSM 12885: Nucleotide Metabolism
Organism: Thermaerobacter marianensis DSM 12885
4 reactions and 4 genes.
The model file names no subsystems; reactions are grouped by the subsystem or pathway that their identifiers have in BiGG, VMH, KEGG or MetaCyc, so a group may be only a fragment of its pathway.

- AMP + Inorganic triphosphate <-> ADP + Diphosphate in the cytosol. Adenylate kinase (Inorganic triphosphate) (EC 2.7.4.3), encoded by WP_013496650.1.
- CMP + H+ + H2O -> Ammonium + UMP in the cytosol. CMP deaminase (EC 3.5.4.12), encoded by WP_083816809.1.
- ATP + Ammonium + UTP -> ADP + CTP + 2 H+ + Phosphate in the cytosol. CTP synthase  NH3 (EC 6.3.4.2), encoded by WP_013496710.1.
- H+ + H2O + 5-Methylcytosine <-> Ammonium + Thymine in the cytosol. 5-Methylcytosine aminohydrolase (EC 3.5.4.1), encoded by WP_013494502.1.